Organism: Capsicum annuum
Source: MapMan bin assignment (PLAZA 5.0)

PP1-class (6):
CAN.G257.88, CAN.G1465.4, CAN.G141.23, CAN.G1459.24, CAN.G793.57, CAN.G394.79

PP2A-class complexes (26):
CAN.G1057.24 CAN.G12.6 CAN.G1361.6 CAN.G1465.12 CAN.G158.12 CAN.G1668.14 CAN.G1965.9 CAN.G199.60 CAN.G2085.2 CAN.G27.63 CAN.G37.6 CAN.G423.3 CAN.G438.129 CAN.G473.57 CAN.G488.24 CAN.G580.3 CAN.G588.100 CAN.G59.1 CAN.G635.16 CAN.G656.31 CAN.G664.10 CAN.G694.40 CAN.G70.2 CAN.G713.26 CAN.G786.41
CAN.G900.10

PP4-class complex (5):
CAN.G197.5, CAN.G197.6, CAN.G317.12, CAN.G337.50, CAN.G484.57

PP5-class (1):
CAN.G1481.9

PP6-class (2):
CAN.G65.62, CAN.G861.27

PP7-class (1):
CAN.G809.3

PPKL-class (4):
CAN.G426.8, CAN.G1463.11, CAN.G226.28, CAN.G689.2

Shewanella-like (2):
CAN.G1095.22, CAN.G759.4

MapMan bin: Protein modification > phosphorylation > protein serine/threonine phosphatase superfamily > PPP Fe-Zn-dependent phosphatase families
Identifier: 18.4.25.1
Parent bin: Protein modification > phosphorylation > protein serine/threonine phosphatase superfamily
Child terms with annotated genes: Protein modification > phosphorylation > protein serine/threonine phosphatase superfamily > PPP Fe-Zn-dependent phosphatase families > PP1-class phosphatase (6); Protein modification > phosphorylation > protein serine/threonine phosphatase superfamily > PPP Fe-Zn-dependent phosphatase families > PP2A-class  phosphatase complexes (26); Protein modification > phosphorylation > protein serine/threonine phosphatase superfamily > PPP Fe-Zn-dependent phosphatase families > PP4-class phosphatase complex (5); Protein modification > phosphorylation > protein serine/threonine phosphatase superfamily > PPP Fe-Zn-dependent phosphatase families > PP5-class phosphatase (1); Protein modification > phosphorylation > protein serine/threonine phosphatase superfamily > PPP Fe-Zn-dependent phosphatase families > PP6-class phosphatase (2); Protein modification > phosphorylation > protein serine/threonine phosphatase superfamily > PPP Fe-Zn-dependent phosphatase families > PP7-class phosphatase (1); Protein modification > phosphorylation > protein serine/threonine phosphatase superfamily > PPP Fe-Zn-dependent phosphatase families > PPKL-class phosphatase (BSU/BSL) (4); Protein modification > phosphorylation > protein serine/threonine phosphatase superfamily > PPP Fe-Zn-dependent phosphatase families > Shewanella-like phosphatase (SLP) (2)
